CDP-diacylglycerol biosynthesis in Ogataea parapolymorpha DL-1

Class: Phospholipid metabolism. Proteins placed by automatic annotation (unreviewed entries).

Sub-pathway: CDP-diacylglycerol from sn-glycerol 3-phosphate
Step 3 of 3: phosphatidate cytidylyltransferase (EC 2.7.7.41). Genes: HPODL_03227 (W1Q988)
  a 1,2-diacyl-sn-glycero-3-phosphate + CTP + H(+) = a CDP-1,2-diacyl-sn-glycerol + diphosphate [RHEA:16229]

Not placed at a step:
Other members. Genes: HPODL_03096 (W1Q7W0)
